Glutathione biosynthesis in Clostridium lentum

Class: Sulfur metabolism. Proteins placed by automatic annotation (unreviewed entries).

Sub-pathway: glutathione from L-cysteine and L-glutamate
Step 1 of 2: glutamate--cysteine ligase (EC 6.3.2.2); glutathione synthase (EC 6.3.2.3). Genes: gshAB (H8R92_02030, A0A8I0A6T9)
  L-cysteine + L-glutamate + ATP = gamma-L-glutamyl-L-cysteine + ADP + phosphate + H(+) [RHEA:13285]
  gamma-L-glutamyl-L-cysteine + glycine + ATP = glutathione + ADP + phosphate + H(+) [RHEA:13557]
